Protoheme biosynthesis in Roseivirga misakiensis

Class: Porphyrin-containing compound metabolism. Proteins placed by automatic annotation (unreviewed entries).

Sub-pathway: protoheme from protoporphyrin-IX
Step 1 of 1: protoporphyrin ferrochelatase (EC 4.98.1.1); coproporphyrin ferrochelatase (EC 4.99.1.9). Genes: hemH (BFP71_04480, A0A1E5T6J5)
  heme b + 2 H(+) = protoporphyrin IX + Fe(2+) [RHEA:22584]
  Fe-coproporphyrin III + 2 H(+) = coproporphyrin III + Fe(2+) [RHEA:49572]
